Trehalose biosynthesis in Vasconcelosia minhoensis LEGE 07310

Class: Glycan biosynthesis. Proteins placed by automatic annotation (unreviewed entries).

Other members. Genes: treZ (IQ241_09020, A0A8J7DLQ3)
